D-alanine biosynthesis in Labedella endophytica

Class: Amino-acid biosynthesis. Proteins placed by automatic annotation (unreviewed entries).

Sub-pathway: D-alanine from L-alanine
Step 1 of 1: alanine racemase (EC 5.1.1.1). Genes: alr (ELQ94_17090, A0A3S1CNX5), alr (ELQ94_11345, A0A433JPM3)
  L-alanine = D-alanine [RHEA:20249]
